ternatin C3 biosynthesis

Organism: Rosa chinensis
Source: RchinensisCyc enzyme list, placed on PMN pathways by enzyme name (computationally predicted pathway/genome database)

Identifier: PWY-7280
Pathway class: Anthocyanin Biosynthesis
Linked pathways: ternatin C5 -> ternatin C5 biosynthesis
Expected taxonomic range: Magnoliopsida
Expected taxonomic range: Magnoliopsida
References: PMID 12482461, 14568080, 8991946, 9834153, 20054474

Summary (from the reference record of this pathway):
Ternatins are a group of 15 polyacetylated delphinidin glucosides that confer blue color to the petals of butterfly pea (Clitoria ternatea). The general structure of ternatins consists of malonylated delphinidin 3,3',5'-triglucosides having 3',5'-side chains with alternating D-glucose and p-coumaric acid units of varying lengths [PMID 8991946] [PMID 12482461]. Ternatins are categorized into three major groups, the A, B and D series that are characterized by either two D-glucose attached to the 3' and 5' position of the B-ring (A-series), a D-glucose and an acylated (p-coumaric acid) glucose chain (B-series) or two acylated glucose units (D-series) affixed to this position [PMID 9834153]. The variation of flower color depends on the chemical composition of the involved anthocyanins [PMID 20054474]. The blue flower color of butterfly-pea changes to other hues, such as mauve and white because of the lack of ternatins that contain acylated glucose units and an overall decreased content of anthocyanins [PMID 14568080]. The simplest ternatin is ternatin C5 (see ternatin C5 biosynthesis), which is the starting point for the formation of more complex ternatins, such as ternatin C3 (this pathway) and the most complex ternatin A1 and its intermediates. Ternatin C3 is an intermediate towards the formation of ternatin A1 which is formed through a series of acylation and glucosylation steps, however, the actual sequence and corresponding enzymes of this pathway remain to be characterized. The enzyme catalyzing the acylation of ternatin C5 to form ternatin C3 has been purified and cloned from petals of Clitoria ternatea and shown to belong to the class of serine carboxypeptide like acyltransferases utilizing 1-O-(4-coumaroyl)-β-D-glucose as acyl donor.

Reactions in order:
1. ternatin C5 + 1-O-coumaroyl-β-D-glucose => ternatin C3 + D-glucopyranose (EC 2.3.1.-; RXN-14496)
   enzyme: delphinidin 3-(6\"-malonyl)glucoside-3',5'-diglucoside 6\"'-p-coumaroyltransferase, encoded by RcHm_v2.0_Chr5g0043261, RcHm_v2.0_Chr6g0249051, RcHm_v2.0_Chr6g0249131, RcHm_v2.0_Chr6g0249151, RcHm_v2.0_Chr6g0252461, RcHm_v2.0_Chr4g0398281

Genes (6): RcHm_v2.0_Chr5g0043261, RcHm_v2.0_Chr6g0249051, RcHm_v2.0_Chr6g0249131, RcHm_v2.0_Chr6g0249151, RcHm_v2.0_Chr6g0252461, RcHm_v2.0_Chr4g0398281
